Organism: Pisum sativum
Source: MapMan bin assignment (PLAZA 5.0)

Genes assigned to this bin (1):
- Psat2g127440

MapMan bin: Cell cycle organisation > organelle division > plastid division > FtsZ ring placement > assembly factor (MinE)
Identifier: 13.6.1.2.3
Parent bin: Cell cycle organisation > organelle division > plastid division > FtsZ ring placement
